Glycerol degradation via glycerol kinase pathway in Crocuta crocuta

Class: Polyol metabolism. Proteins placed by automatic annotation (unreviewed entries).

Sub-pathway: sn-glycerol 3-phosphate from glycerol
Step 1 of 1: glycerol kinase (EC 2.7.1.30). Genes: Gk_1 (FOF47_R19487, A0A6G1ACF9), Tfdp2_0 (FOF47_R01075, A0A6G1B6R5)
  glycerol + ATP = sn-glycerol 3-phosphate + ADP + H(+) [RHEA:21644]

Not placed at a step:
Other members. Genes: Gk_0 (FOF47_R19486, A0A6G1ALN0)
